Pathway: Selenocompound metabolism - Aeoliella mucimassa
KEGG pathway amuc00450
Organism: Aeoliella mucimassa (Prokaryotes > Bacteria > Planctomycetota > Aeoliella)
Derived from the reference map by orthology, which does not show that the pathway is active here.
Only part of this genome's gene assignments is listed here.
Class: Metabolism > Metabolism of other amino acids

Reactions:
L-Selenocysteine => L-Alanine + Hydrogen selenide. L-Selenocysteine + Reduced acceptor <=> Hydrogen selenide + L-Alanine + Acceptor (R03599, EC 4.4.1.16). Catalysed by cysteine desulfurase / selenocysteine lyase: csd_2 (Pan181_50990).
L-Seryl-tRNA(Sec) + Selenophosphoric acid => L-Selenocysteinyl-tRNA(Sec). L-Seryl-tRNA(Sec) + Selenophosphoric acid <=> L-Selenocysteinyl-tRNA(Sec) + Orthophosphate (R08219, EC 2.9.1.1). Catalysed by L-seryl-tRNA(Ser) seleniumtransferase: selA (Pan181_19910).
Selenate => Adenylyl selenate. ATP + Selenate <=> Diphosphate + Adenylyl selenate (R04929, EC 2.7.7.4). Catalysed by bifunctional enzyme CysN/CysC: cysNC (Pan181_02960); sulfate adenylyltransferase subunit 2: cysD (Pan181_02990).
Se-Methyl-L-selenocysteine => Methaneselenol. Se-Methyl-L-selenocysteine + H2O <=> Pyruvate + Ammonia + Methaneselenol (R09366, EC 4.4.1.1). Catalysed by cystathionine gamma-lyase: metC_1 (Pan181_32920).
L-Selenocysteine => L-Selenocystathionine. O-Phosphorylhomoserine + L-Selenocysteine <=> L-Selenocystathionine + Orthophosphate (R04944, EC 2.5.1.48). Catalysed by cystathionine gamma-synthase: metC_2 (Pan181_41790).
Selenohomocysteine => L-Selenomethionine. Selenohomocysteine + 5-Methyltetrahydropteroyltri-L-glutamate <=> L-Selenomethionine + Tetrahydropteroyltri-L-glutamate (R09365, EC 2.1.1.13). Catalysed by 5-methyltetrahydrofolate--homocysteine methyltransferase: metH (Pan181_16250).
L-Selenomethionine => Methaneselenol. L-Selenomethionine + H2O <=> Methaneselenol + Ammonia + 2-Oxobutanoate (R04770, EC 4.4.1.1). Catalysed by cystathionine gamma-lyase: metC_1.
L-Selenomethionine => Selenomethionyl-tRNA(Met). ATP + L-Selenomethionine + tRNA(Met) <=> AMP + Diphosphate + Selenomethionyl-tRNA(Met) (R04773, EC 6.1.1.10). Catalysed by methionyl-tRNA synthetase: metG (Pan181_49570).
L-Selenocysteine => L-Selenocystathionine. O-Succinyl-L-homoserine + L-Selenocysteine <=> L-Selenocystathionine + Succinate (R04946, EC 2.5.1.48). Catalysed by cystathionine gamma-synthase: metC_2.
Selenite => Hydrogen selenide. Hydrogen selenide + 3 NADP+ + 3 H2O <=> Selenite + 3 NADPH + 5 H+ (R03596, EC 1.8.1.9). Catalysed by thioredoxin reductase (NADPH): trxB (Pan181_50000).
Methylselenic acid => Methaneselenol. 2 NADPH + 2 H+ + Methylselenic acid <=> 2 NADP+ + 2 H2O + Methaneselenol (R09372, EC 1.8.1.9). Catalysed by thioredoxin reductase (NADPH): trxB.
